Organism: Quercus suber

Inferred computationally, by protein orthology, from the curated rice pathway; names of forms and residue numbers follow that pathway's proteins.

Steps in order:

1. pantoyl lactone+beta-alanine->pantothenate
Inputs: pantoyl lactone + b-Ala
Outputs: PanK
Compartment: cytosol
Catalysed by: gene-CFP56_41846, pantoate-beta-alanine ligase activity (EC 6.3.2.1)
Where:
  pantoyl lactone = (R)-pantolactone
  b-Ala = beta-alanine zwitterion
  PanK = (R)-pantothenate
Leads to: step 2

2. Pantothenate kinase
Inputs: PanK + ATP
Outputs: ADP + PPanK
Compartment: cytosol
Catalysed by: Pantothenate kinase.
Where:
  PPanK = (R)-4'-phosphonatopantothenate(3-)
  Pantothenate kinase. = any of gene-CFP56_26323, LOC112040755, gene-CFP56_61727
Follows, from another pathway: Pantoate--beta-alanine ligase

Genes (4): LOC112040755, gene-CFP56_26323, gene-CFP56_41846, gene-CFP56_61727

Pathway: Pantothenate and coenzyme A biosynthesis III
Plant Reactome R-QSU-1119394

Parent pathway: Cofactor biosyntheses